NAD(+) biosynthesis in Mariniphaga sediminis

Class: Cofactor biosynthesis. Proteins placed by automatic annotation (unreviewed entries).

Sub-pathway: iminoaspartate from L-aspartate (oxidase route)
Step 1 of 1: L-aspartate oxidase (EC 1.4.3.16). Genes: nadB (D1164_04980, A0A399D3X0)
  L-aspartate + O2 = iminosuccinate + H2O2 [RHEA:25876]

Sub-pathway: nicotinate D-ribonucleotide from nicotinate
Step 1 of 1: nicotinate phosphoribosyltransferase (EC 6.3.4.21). Genes: D1164_07570 (A0A399D6U4)
  5-phospho-alpha-D-ribose 1-diphosphate + nicotinate + ATP + H2O = nicotinate beta-D-ribonucleotide + ADP + phosphate + diphosphate [RHEA:36163]

Sub-pathway: quinolinate from iminoaspartate
Step 1 of 1: quinolinate synthase (EC 2.5.1.72). Genes: nadA (D1164_05225, A0A399D4B8)
  iminosuccinate + dihydroxyacetone phosphate = quinolinate + phosphate + 2 H2O + H(+) [RHEA:25888]

Sub-pathway: nicotinate D-ribonucleotide from quinolinate
Step 1 of 1: nicotinate-nucleotide diphosphorylase (carboxylating) (EC 2.4.2.19). Genes: nadC (D1164_04975, A0A399D469)
  nicotinate beta-D-ribonucleotide + CO2 + diphosphate = quinolinate + 5-phospho-alpha-D-ribose 1-diphosphate + 2 H(+) [RHEA:12733]

Sub-pathway: deamido-NAD(+) from nicotinate D-ribonucleotide
Step 1 of 1: nicotinate-nucleotide adenylyltransferase (EC 2.7.7.18). Genes: nadD (D1164_03230, A0A399D558)
  nicotinate beta-D-ribonucleotide + ATP + H(+) = deamido-NAD(+) + diphosphate [RHEA:22860]

Sub-pathway: NAD(+) from deamido-NAD(+) (L-Gln route)
Step 1 of 1: NAD(+) synthase (glutamine-hydrolyzing) (EC 6.3.5.1). Genes: nadE (D1164_08695, A0A399D2M5)
  deamido-NAD(+) + L-glutamine + ATP + H2O = L-glutamate + AMP + diphosphate + NAD(+) + H(+) [RHEA:24384]
